# Dilated cardiomyopathy - Bubalus bubalis (water buffalo)
KEGG pathway bbub05414
Organism: Bubalus bubalis (water buffalo) (Eukaryotes > Animals > Mammals > Artiodactyla)
Genes are placed on KEGG's reference pathway by orthology. The organism may not use every step.
Class: Human Diseases > Cardiovascular disease

Dilated cardiomyopathy (DCM) is a heart muscle disease characterised by dilation and impaired contraction of the left or both ventricles that results in progressive heart failure and sudden cardiac death from ventricular arrhythmia. Genetically inherited forms of DCM ("familial" DCM) have been identified in 25-35% of patients presenting with this disease, and the inherited gene defects are an important cause of "familial" DCM. The pathophysiology may be separated into two categories: defects in force generation and defects in force transmission. In cases where an underlying pathology cannot be identified, the patient is diagnosed with an "idiopathic" DCM. Current hypotheses regarding causes of "idiopathic" DCM focus on myocarditis induced by enterovirus and subsequent autoimmune myocardium impairments. Antibodies to the beta1-adrenergic receptor (beta1AR), which are detected in a substantial number of patients with "idiopathic" DCM, may increase the concentration of intracellular cAMP and intracellular Ca2+, a condition often leading to a transient hyper-performance of the heart followed by depressed heart function and heart failure.

[Interactions and regulation (reference wiring, genes placed by orthology)]
- LAMA1/LAMA2 binds DAG1.
- DAG1 binds DAG1.
- DAG1 binds DMD and the complex of SGCD + SGCG/SGCZ + SGCB + SGCA/SGCE.
- DMD binds ACTG1/ACTB.
- 112582609 [IGH]/112582664 [IGH] activates ADRB1.
- ADRB1 activates GNAS/112577614 [GNAS].
- GNAS/112577614 [GNAS] activates ADCY1 group (ADCY1, ADCY2, ADCY3, ADCY4, ADCY5, ADCY6, ADCY7, ADCY8, ADCY9).
- ADCY1 group activates 3',5'-Cyclic AMP.
- 3',5'-Cyclic AMP activates PRKACA/PRKACB.
- PRKACA/PRKACB activates CACNA1C group (CACNA1C, CACNA1D, CACNA1F, CACNA1S, CACNB1, CACNB3, CACNB4, CACNA2D1, CACNA2D2, CACNA2D3, CACNA2D4, CACNG1, CACNG2, CACNG3, CACNG4, CACNG5, CACNG6, CACNG7, CACNG8) and RYR2 by phosphorylation.
- PRKACA/PRKACB inhibits PLN by phosphorylation.
- PLN inhibits ATP2A3/ATP2A1/ATP2A2.
- The complex of ITGA1 group (ITGA1, ITGA2, ITGA2B, ITGA3, ITGA4, ITGA5, ITGA6, ITGA7, ITGA8, ITGA9, ITGA10, ITGA11, ITGAV) + ITGB1 group (ITGB1, ITGB3, ITGB4, ITGB5, ITGB6, ITGB7, ITGB8, 102401695 [ITGB1]) binds ACTG1/ACTB.
- SSPN binds the complex of SGCD + SGCG/SGCZ + SGCB + SGCA/SGCE.
- CAV3 binds NOS1.
- NOS1 binds the complex of SNTA1/SNTB1/SNTB2 + DTNA + DMD.
- TNNC1 binds TNNI3 and TNNT2.
- TNNT2 binds TNNI3 and TPM1 group (TPM1, TPM2, TPM3, TPM4, 102394237 [TPM3], 102400496 [TPM3], 112583857 [TPM3]).
- TNNI3 binds ACTC1.
- ACTC1 binds TPM1 group and MYH6/MYH7.
- MYH6/MYH7 binds MYL3 and MYL2.
- MYBPC3 binds MYH6/MYH7.

[Genes]
- TGFB3 (102389416): transforming growth factor beta-3 proprotein [K13377]
- CACNG8 (102389682): voltage-dependent calcium channel gamma-8 subunit [K04873]
- ITGA3 (102390332): integrin alpha-3 isoform X1 [K06482]
- TPM1 (102390411): tropomyosin alpha-1 chain isoform X16 [K10373]
- TGFB2 (102390629): transforming growth factor beta-2 proprotein isoform X3 [K13376]
- ITGB3 (102391335): integrin beta-3 isoform X1 [K06493]
- TNNC1 (102391468): troponin C, slow skeletal and cardiac muscles [K05865]
- CACNB1 (102391598): voltage-dependent L-type calcium channel subunit beta-1 isoform X1 [K04862]
- LMNA (102391844): lamin [K12641]
- TNF (102392112): tumor necrosis factor isoform X1 [K03156]
- PRKACA (102392366): cAMP-dependent protein kinase catalytic subunit alpha isoform X1 [K04345; EC 2.7.11.11]
- IGF1 (102392528): insulin-like growth factor I isoform X6 [K05459]
- SGCA (102393085): alpha-sarcoglycan [K12565]
- CACNA2D2 (102393363): voltage-dependent calcium channel subunit alpha-2/delta-2 isoform X1 [K04859]
- ITGA11 (102393886): integrin alpha-11 [K06587]
- ACTG1 (102393959): actin, cytoplasmic 2 [K05692]
- MYL2 (102393988): myosin regulatory light chain 2, ventricular/cardiac muscle isoform isoform X1 [K10351]
- SLC8A3 (102394134): sodium/calcium exchanger 3 isoform X1 [K05849]
- TPM2 (102394175): tropomyosin beta chain isoform X2 [K10374]
- 102394237: tropomyosin alpha-3 chain-like isoform X1 [K09290]
- ITGB6 (102395168): integrin beta-6 isoform X1 [K06589]
- SGCD (102395222): delta-sarcoglycan isoform X3 [K12563]
- SGCB (102395294): beta-sarcoglycan [K12566]
- ADCY8 (102395302): adenylate cyclase type 8 isoform X3 [K08048; EC 4.6.1.1]
- ITGA10 (102395549): integrin alpha-10 isoform X1 [K06586]
- ITGB7 (102396110): integrin beta-7 isoform X2 [K06590]
- SLC8A1 (102396230): sodium/calcium exchanger 1 isoform X2 [K05849]
- CACNG6 (102396600): voltage-dependent calcium channel gamma-6 subunit isoform X1 [K04871]
- MYL3 (102396703): myosin light chain 3 [K12749]
- CACNA1S (102397191): voltage-dependent L-type calcium channel subunit alpha-1S isoform X1 [K04857]
- SNTB1 (102397286): beta-1-syntrophin [K24064]
- CACNG7 (102397329): voltage-dependent calcium channel gamma-7 subunit [K04872]
- MYBPC3 (102397518): myosin-binding protein C, cardiac-type [K12568]
- ATP2A3 (102398267): sarcoplasmic/endoplasmic reticulum calcium ATPase 3 isoform X1 [K05853; EC 7.2.2.10]
- LAMA1 (102398304): laminin subunit alpha-1 [K05637]
- ITGB5 (102398687): integrin beta-5 [K06588]
- SLC8A2 (102399169): sodium/calcium exchanger 2 isoform X2 [K05849]
- ADRB1 (102399704): beta-1 adrenergic receptor [K04141]
- ITGB4 (102400042): integrin beta-4 isoform X1 [K06525]
- NOS1 (102400136): nitric oxide synthase, brain [K13240; EC 1.14.13.39]
- SGCZ (102400415): zeta-sarcoglycan [K27062]
- 102400496: tropomyosin alpha-3 chain-like isoform X1 [K09290]
- SSPN (102400727): sarcospan [K22194]
- ITGA2B (102401103): integrin alpha-IIb isoform X1 [K06476]
- ITGA9 (102401176): integrin alpha-9 isoform X1 [K06585]
- TTN (102401194): titin isoform X1 [K12567; EC 2.7.11.1]
- MYH6 (102401416): myosin-6 [K17751]
- ITGB1 (102401423): integrin beta-1 isoform X1 [K05719]
- 102401695: LOW QUALITY PROTEIN: integrin beta-1-like [K05719]
- TPM3 (102401750): tropomyosin alpha-3 chain isoform X1 [K09290]
- ACTC1 (102402622): actin, alpha cardiac muscle 1 [K12314]
- EMD (102402724): emerin [K12569]
- CACNA2D3 (102402860): voltage-dependent calcium channel subunit alpha-2/delta-3 isoform X3 [K04860]
- CAV3 (102402971): caveolin-3 [K12959]
- TPM4 (102403764): tropomyosin alpha-4 chain isoform X1 [K10375]
- CACNA2D4 (102403799): voltage-dependent calcium channel subunit alpha-2/delta-4 [K04861]
- DAG1 (102404079): dystroglycan [K06265]
- SGCG (102404253): gamma-sarcoglycan isoform X1 [K12564]
- ADCY9 (102404282): adenylate cyclase type 9 [K08049; EC 4.6.1.1]
- ITGA5 (102404538): integrin alpha-5 [K06484]
- CACNA1D (102405249): voltage-dependent L-type calcium channel subunit alpha-1D isoform X1 [K04851]
- ADCY5 (102405387): adenylate cyclase type 5 [K08045; EC 4.6.1.1]
- ITGA4 (102405463): integrin alpha-4 isoform X3 [K06483]
- ITGA7 (102406242): integrin alpha-7 isoform X6 [K06583]
- ITGAV (102406315): integrin alpha-V isoform X2 [K06487]
- CACNA2D1 (102406537): voltage-dependent calcium channel subunit alpha-2/delta-1 isoform X2 [K04858]
- CACNB3 (102406685): voltage-dependent L-type calcium channel subunit beta-3 isoform X3 [K04864]
- CACNG3 (102406871): voltage-dependent calcium channel gamma-3 subunit [K04868]
- CACNA1C (102407190): voltage-dependent L-type calcium channel subunit alpha-1C isoform X9 [K04850]
- CACNA1F (102407399): voltage-dependent L-type calcium channel subunit alpha-1F [K04853]
- DMD (102407547): dystrophin isoform X2 [K10366]
- ADCY6 (102407637): adenylate cyclase type 6 isoform X1 [K08046; EC 4.6.1.1]
- TNNT2 (102407672): troponin T, cardiac muscle isoform X5 [K12045]
- ADCY3 (102407976): adenylate cyclase type 3 isoform X1 [K08043; EC 4.6.1.1]
- ADCY4 (102408103): adenylate cyclase type 4 isoform X2 [K08044; EC 4.6.1.1]
- GNAS (102408597): guanine nucleotide-binding protein G(s) subunit alpha isoforms XLas isoform X1 [K04632]
- CACNB4 (102409578): voltage-dependent L-type calcium channel subunit beta-4 isoform X2 [K04865]
- RYR2 (102409584): ryanodine receptor 2 [K04962]
- SNTB2 (102409780): beta-2-syntrophin [K24064]
- PLN (102409910): cardiac phospholamban [K05852]
- DES (102410291): desmin [K07610]
- ADCY7 (102410456): adenylate cyclase type 7 isoform X1 [K08047; EC 4.6.1.1]
- DTNA (102410500): dystrobrevin alpha isoform X1 [K26998]
- ITGA1 (102411404): integrin alpha-1 [K06480]
- ITGB8 (102411455): integrin beta-8 isoform X1 [K06591]
- ITGA2 (102412068): integrin alpha-2 [K06481]
- CACNG2 (102412471): voltage-dependent calcium channel gamma-2 subunit [K04867]
- ADCY2 (102412622): adenylate cyclase type 2 [K08042; EC 4.6.1.1]
- CACNG1 (102412641): voltage-dependent calcium channel gamma-1 subunit [K04866]
- CACNG5 (102413190): voltage-dependent calcium channel gamma-5 subunit isoform X2 [K04870]
- TNNI3 (102413284): troponin I, cardiac muscle isoform X1 [K12044]
- PRKACB (102413383): cAMP-dependent protein kinase catalytic subunit beta isoform X4 [K04345; EC 2.7.11.11]
- MYH7 (102413515): myosin-7 [K17751]
- LAMA2 (102413540): laminin subunit alpha-2 isoform X2 [K05637]
- TGFB1 (102413660): transforming growth factor beta-1 proprotein isoform X2 [K13375]
- ACTB (102413719): actin, cytoplasmic 1 isoform X1 [K05692]
- ATP2A1 (102414062): sarcoplasmic/endoplasmic reticulum calcium ATPase 1 isoform X1 [K05853; EC 7.2.2.10]
- ATP2A2 (102415069): sarcoplasmic/endoplasmic reticulum calcium ATPase 2 [K05853; EC 7.2.2.10]
- CACNG4 (102415299): voltage-dependent calcium channel gamma-4 subunit [K04869]
- ADCY1 (102415323): adenylate cyclase type 1 [K08041; EC 4.6.1.1]
- AGT (102415383): angiotensinogen [K09821]
- SGCE (102415649): epsilon-sarcoglycan isoform X2 [K27061]
- ITGA8 (102415655): integrin alpha-8 isoform X1 [K06584]
- ITGA6 (102415854): integrin alpha-6 isoform X1 [K06485]
- 112577614: neuroendocrine secretory protein 55 [K04632]
- 112582609: immunoglobulin heavy chain [K06856]
- 112582664: immunoglobulin heavy chain [K06856]
- 112583857: tropomyosin alpha-3 chain-like isoform X2 [K09290]
- SNTA1 (123464887): alpha-1-syntrophin isoform X1 [K24063]

[Compounds on the reference map, across all species]
Calcium cation; 3',5'-Cyclic AMP; Sodium cation

[Diseases]
- Dilated cardiomyopathy (H00294)

[Related pathways]
- Cardiac muscle contraction; TGF-beta signaling pathway; ECM-receptor interaction; Renin-angiotensin system; Viral myocarditis
